Tp1g19580 targets
Thellungiella parvula, PlantRegMap

Method: promoter motif matches that lie in conserved elements or pass the FunTFBS conservation filter

Targets with a functional binding site (FunTFBS) (23):
Tp2g29900, Tp2g06540, Tp1g36740, Tp4g07000, Tp6g23040, Tp2g27870, Tp5g07940, Tp1g22660, Tp5g08950, Tp4g23060, Tp4g02790, Tp6g20390, Tp5g16560, Tp4g16920, Tp6g37930, Tp2g29030, Tp4g25780, Tp5g17130, Tp3g09420, Tp6g34100, Tp3g15390, Tp1g14320, Tp6g14080

Targets with a motif in a conserved element (86):
Tp6g11820, Tp6g16110, Tp6g26940, Tp2g24220, Tp6g13470, Tp6g26110, Tp6g06740, Tp6g40460, Tp7g20350, Tp3g33480, Tp6g01210, Tp3g13190, Tp1g01980, Tp7g01520, Tp3g33490, Tp5g33320, Tp5g13790, Tp5g23700, Tp3g16070, Tp2g10330, Tp5g02370, Tp4g21710, Tp1g36450, Tp4g15830, Tp2g20760,
Tp2g21910, Tp6g32450, Tp5g09230, Tp3g07750, Tp4g26350, Tp5g30690, Tp2g27240, Tp6g21440, Tp6g21960, Tp5g25680, Tp6g32460, Tp4g22250, Tp6g17980, Tp3g15850, Tp3g06870, Tp5g09300, Tp3g10020, Tp6g37320, Tp6g00740, Tp7g22620, Tp5g26380, Tp3g00560, Tp1g20120, Tp4g01770, Tp1g37410,
Tp5g28180, Tp2g00960, Tp2g14450, Tp3g30510, Tp1g41400, Tp1g05580, Tp7g32950, Tp1g19230, Tp6g38080, Tp5g11410, Tp2g25030, Tp7g26310, Tp7g21330, Tp6g00360, Tp6g03190, Tp1g13880, Tp5g34220, Tp1g01910, Tp1g01060, Tp5g25370, Tp5g09290, Tp2g17390, Tp7g23830, Tp1g16180, Tp7g34040,
Tp3g33910, Tp7g26760, Tp5g15670, Tp5g24580, Tp6g29630, Tp2g29180, Tp1g14650, Tp6g04120, Tp2g11500, Tp7g30200, Tp6g17990
